# Starch and sucrose metabolism - Brevundimonas naejangsanensis
KEGG pathway bne00500
Organism: Brevundimonas naejangsanensis (Prokaryotes > Bacteria > Alphaproteobacteria > Brevundimonas)
Derived from the reference map by orthology, which does not show that the pathway is active here.
Class: Metabolism > Carbohydrate metabolism

Reactions:
D-Glucose 1-phosphate => UDP-glucose. UTP + D-Glucose 1-phosphate <=> Diphosphate + UDP-glucose (R00289, EC 2.7.7.9). Catalysed by UTP--glucose-1-phosphate uridylyltransferase: DA69_13065.
D-Glucose 1-phosphate <=> D-Glucose 6-phosphate (R08639, EC 5.4.2.2). Catalysed by phosphomannomutase / phosphoglucomutase: DA69_13090.
D-Glucose => D-Glucose 6-phosphate. ATP + D-Glucose <=> ADP + D-Glucose 6-phosphate (R00299, EC 2.7.1.2). Catalysed by glucokinase: DA69_10355.
D-Glucose 6-phosphate <=> D-Fructose 6-phosphate (R00771, EC 5.3.1.9). Catalysed by glucose-6-phosphate isomerase: DA69_11820.
UDP-glucose + D-Glucose 6-phosphate => alpha,alpha'-Trehalose 6-phosphate. UDP-glucose + alpha-D-Glucose 6-phosphate <=> UDP + alpha,alpha'-Trehalose 6-phosphate (R02737, EC 2.4.1.15). Catalysed by trehalose 6-phosphate synthase: DA69_13815.
alpha,alpha'-Trehalose 6-phosphate => alpha,alpha-Trehalose. alpha,alpha'-Trehalose 6-phosphate + H2O <=> alpha,alpha-Trehalose + Orthophosphate (R02778, EC 3.1.3.12). Catalysed by trehalose 6-phosphate phosphatase: DA69_13805.
D-Fructose => D-Fructose 6-phosphate. ATP + D-Fructose <=> ADP + D-Fructose 6-phosphate (R00760, EC 2.7.1.4). Catalysed by fructokinase: DA69_02340.
